L-cysteine biosynthesis in Melopsittacus undulatus

Class: Amino-acid biosynthesis. Proteins placed by automatic annotation (unreviewed entries).

Sub-pathway: L-cysteine from L-homocysteine and L-serine
Step 1 of 2: cystathionine beta-synthase (EC 4.2.1.22). Genes: ENSMUNG00000009098.2 (A0A8C6JEW3), LOC101881324 (A0A8C6JGS2)
  L-homocysteine + L-serine = L,L-cystathionine + H2O [RHEA:10112]
Step 2 of 2: cystathionine gamma-lyase (EC 4.4.1.1); homocysteine desulfhydrase (EC 4.4.1.2). Genes: LOC101874879 (A0A8C6JSD8)
  L,L-cystathionine + H2O = 2-oxobutanoate + L-cysteine + NH4(+) [RHEA:14005]
  L-homocysteine + H2O = 2-oxobutanoate + hydrogen sulfide + NH4(+) + H(+) [RHEA:14501]
  L-homoserine = 2-oxobutanoate + NH4(+) [RHEA:24923]
  L-cysteine + H2O = hydrogen sulfide + pyruvate + NH4(+) + H(+) [RHEA:24931]
  L-selenocystathionine + H2O = L-selenocysteine + 2-oxobutanoate + NH4(+) [RHEA:31151]

Not placed at a step:
Other members. Genes: LOC101874879 (A0A8C6NDJ2)
